Organism: Candidatus Venteria ishoeyi. Proteins placed by automatic annotation (unreviewed entries).

Sub-pathway: D-alanine from L-alanine
Step 1 of 1: alanine racemase (EC 5.1.1.1). Genes: alr (MBHS_03037, A0A1H6FBY8)
  L-alanine = D-alanine [RHEA:20249]

Pathway: D-alanine biosynthesis (amino-acid biosynthesis) in Candidatus Venteria ishoeyi.
